L-arginine biosynthesis in Tenacibaculum soleae

Class: Amino-acid biosynthesis. Proteins placed by automatic annotation (unreviewed entries).

Sub-pathway: N(2)-acetyl-L-ornithine from L-glutamate
Step 2 of 4: acetylglutamate kinase (EC 2.7.2.8). Genes: argB (BA195_09725, A0A1B9XY00)
  N-acetyl-L-glutamate + ATP = N-acetyl-L-glutamyl 5-phosphate + ADP [RHEA:14629]
Step 3 of 4: N-acetyl-gamma-glutamyl-phosphate reductase (EC 1.2.1.38). Genes: argC (BA195_09745, A0A1B9XYE3)
  N-acetyl-L-glutamate 5-semialdehyde + phosphate + NADP(+) = N-acetyl-L-glutamyl 5-phosphate + NADPH + H(+) [RHEA:21588]

Sub-pathway: carbamoyl phosphate from bicarbonate
Step 1 of 1: carbamoyl-phosphate synthase (glutamine-hydrolyzing) (EC 6.3.5.5). Genes: carA (BA195_06190, A0A1B9Y3E4)
  hydrogencarbonate + L-glutamine + 2 ATP + H2O = carbamoyl phosphate + L-glutamate + 2 ADP + phosphate + 2 H(+) [RHEA:18633]
  L-glutamine + H2O = L-glutamate + NH4(+) [RHEA:15889]

Sub-pathway: L-arginine from L-ornithine and carbamoyl phosphate
Step 3 of 3: argininosuccinate lyase (EC 4.3.2.1). Genes: BA195_09715 (A0A1B9XY15)
  2-(N(omega)-L-arginino)succinate = fumarate + L-arginine [RHEA:24020]

Not placed at a step:
Member: N-succinylornithine carbamoyltransferase (EC 2.1.3.11). Genes: argF' (BA195_09730, A0A1B9XY01)
  N(2)-succinyl-L-ornithine + carbamoyl phosphate = N(2)-succinyl-L-citrulline + phosphate + H(+) [RHEA:25884]
Other members. Genes: BA195_09750 (A0A1B9XY41)
